Organism: Lupinus albus
Source: MapMan bin assignment (PLAZA 5.0)

Genes assigned to this bin (9):
Lalb_Chr03g0033541, Lalb_Chr11g0068201, Lalb_Chr19g0125511, Lalb_Chr23g0272451, Lalb_Chr01g0008501, Lalb_Chr03g0040051, Lalb_Chr19g0131541, Lalb_Chr03g0041881, Lalb_Chr01g0022441

MapMan bin: RNA processing > ribonuclease activities > RNA-dependent RNase P complex > component RPP25/POP6 or RPP20/POP7
Identifier: 16.6.3.6
Parent bin: RNA processing > ribonuclease activities > RNA-dependent RNase P complex
